5-phospho-alpha-D-ribose 1-diphosphate biosynthesis in Leuconostoc citreum KM20

Class: Metabolic intermediate biosynthesis. Proteins placed by automatic annotation (unreviewed entries).

Sub-pathway: 5-phospho-alpha-D-ribose 1-diphosphate from D-ribose 5-phosphate (route I)
Step 1 of 1: ribose-phosphate diphosphokinase (EC 2.7.6.1). Genes: prs (LCK_00184, B1MWW5)
  D-ribose 5-phosphate + ATP = 5-phospho-alpha-D-ribose 1-diphosphate + AMP + H(+) [RHEA:15609]
